Organism: Acuticoccus sediminis. Proteins placed by automatic annotation (unreviewed entries).

Sub-pathway: (R)-pantoate from 3-methyl-2-oxobutanoate
Step 2 of 2: 2-dehydropantoate 2-reductase (EC 1.1.1.169). Genes: DLJ53_31095 (A0A8B2NI44), DLJ53_13480 (A0A8B2NRS8), DLJ53_13820 (A0A8B2NVT0)
  (R)-pantoate + NADP(+) = 2-dehydropantoate + NADPH + H(+) [RHEA:16233]

Sub-pathway: (R)-pantothenate from (R)-pantoate and beta-alanine
Step 1 of 1: pantoate--beta-alanine ligase (AMP-forming) (EC 6.3.2.1). Genes: panC (DLJ53_04585, A0A8B2NU85)
  (R)-pantoate + beta-alanine + ATP = (R)-pantothenate + AMP + diphosphate + H(+) [RHEA:10912]

Pathway: (R)-pantothenate biosynthesis (cofactor biosynthesis) in Acuticoccus sediminis.
